Organism: Sporormia fimetaria CBS 119925. Proteins placed by automatic annotation (unreviewed entries).

Sub-pathway: S-methyl-5-thio-alpha-D-ribose 1-phosphate from S-methyl-5'-thioadenosine (phosphorylase route)
Step 1 of 1: S-methyl-5'-thioadenosine phosphorylase (EC 2.4.2.28). Genes: M011DRAFT_496120 (A0A6A6V6G7)
  S-methyl-5'-thioadenosine + phosphate = 5-(methylsulfanyl)-alpha-D-ribose 1-phosphate + adenine [RHEA:11852]

Sub-pathway: L-methionine from S-methyl-5-thio-alpha-D-ribose 1-phosphate
Step 1 of 6: S-methyl-5-thioribose-1-phosphate isomerase (EC 5.3.1.23). Genes: MRI1 (M011DRAFT_517781, A0A6A6VLA0)
  5-(methylsulfanyl)-alpha-D-ribose 1-phosphate = 5-(methylsulfanyl)-D-ribulose 1-phosphate [RHEA:19989]
Step 2 of 6: methylthioribulose 1-phosphate dehydratase (EC 4.2.1.109). Genes: MDE1 (M011DRAFT_395861, A0A6A6VJC4)
  5-(methylsulfanyl)-D-ribulose 1-phosphate = 5-methylsulfanyl-2,3-dioxopentyl phosphate + H2O [RHEA:15549]
Step 5 of 6: acireductone dioxygenase (Fe(2+)-requiring) (EC 1.13.11.54); acireductone dioxygenase (Ni(2+)-requiring) (EC 1.13.11.53). Genes: ADI1 (M011DRAFT_235664, A0A6A6VJF9)
  1,2-dihydroxy-5-(methylsulfanyl)pent-1-en-3-one + O2 = 4-methylsulfanyl-2-oxobutanoate + formate + 2 H(+) [RHEA:24504]
  1,2-dihydroxy-5-(methylsulfanyl)pent-1-en-3-one + O2 = 3-(methylsulfanyl)propanoate + CO + formate + 2 H(+) [RHEA:14161]

Pathway: L-methionine biosynthesis via salvage pathway (amino-acid biosynthesis) in Sporormia fimetaria CBS 119925.
